Pentose phosphate pathway in Sphingobacterium alimentarium

Class: Carbohydrate degradation. Proteins placed by automatic annotation (unreviewed entries).

Sub-pathway: D-glyceraldehyde 3-phosphate and beta-D-fructose 6-phosphate from D-ribose 5-phosphate and D-xylulose 5-phosphate (non-oxidative stage)
Step 2 of 3: transaldolase (EC 2.2.1.2). Genes: tal (EDC17_102923, A0A4R3VXA9)
  D-sedoheptulose 7-phosphate + D-glyceraldehyde 3-phosphate = D-erythrose 4-phosphate + beta-D-fructose 6-phosphate [RHEA:17053]
